A KEGG organism pathway
Organism: Candidozyma auris (Eukaryotes > Fungi > Ascomycetes > Pichiomycetes)
Derived from the reference map by orthology, which does not show that the pathway is active here.

## Reactions
* L-Asparagine => L-Aspartate. L-Asparagine + H2O <=> L-Aspartate + Ammonia (R00485, EC 3.5.1.1). Catalysed by L-asparaginase: CJI96_0000606.
* 3-Cyano-L-alanine => gamma-Glutamyl-beta-cyanoalanine. 3-Cyano-L-alanine + L-Glutamate <=> gamma-Glutamyl-beta-cyanoalanine + H2O (R03970, EC 2.3.2.2). Catalysed by gamma-glutamyltranspeptidase / glutathione hydrolase: CJI96_0001769, CJI96_0005486.
* 3-Aminopropiononitrile => gamma-Glutamyl-beta-aminopropiononitrile. 3-Aminopropiononitrile + L-Glutamate <=> gamma-Glutamyl-beta-aminopropiononitrile + H2O (R03971, EC 2.3.2.2). Catalysed by gamma-glutamyltranspeptidase / glutathione hydrolase: CJI96_0001769, CJI96_0005486.
* Dhurrin => (S)-4-Hydroxymandelonitrile. Dhurrin + H2O <=> (S)-4-Hydroxymandelonitrile + beta-D-Glucose (R10035, EC 3.2.1.21). Catalysed by beta-glucosidase: CJI96_0002661.
* Glycine <=> L-Serine. 5,10-Methylenetetrahydrofolate + Glycine + H2O <=> Tetrahydrofolate + L-Serine (R00945, EC 2.1.2.1). Catalysed by glycine hydroxymethyltransferase: CJI96_0002322, CJI96_0004011.
* Prunasin => Mandelonitrile. Prunasin + H2O <=> Mandelonitrile + D-Glucose (R02558, EC 3.2.1.21). Catalysed by beta-glucosidase: CJI96_0002661.
* Amygdalin => Prunasin. Prunasin + D-Glucose <=> Amygdalin + H2O (R02985, EC 3.2.1.21). Catalysed by beta-glucosidase: CJI96_0002661.
* Lotaustralin => (2R)-2-Hydroxy-2-methylbutanenitrile. Lotaustralin + H2O <=> (2R)-2-Hydroxy-2-methylbutanenitrile + beta-D-Glucose (R10039, EC 3.2.1.21). Catalysed by beta-glucosidase: CJI96_0002661.
* Linamarin => Acetone cyanohydrin. Linamarin + H2O <=> Acetone cyanohydrin + beta-D-Glucose (R10040, EC 3.2.1.21). Catalysed by beta-glucosidase: CJI96_0002661.

This pathway is Cyanoamino acid metabolism - Candidozyma auris.
KEGG pathway caur00460
Class: Metabolism > Metabolism of other amino acids
